A KEGG organism pathway
Organism: Microlunatus elymi (Prokaryotes > Bacteria > Actinomycetota > Microlunatus)
The steps and any description are KEGG's general ones. This genome's genes are matched to them by orthology.
Only part of this genome's gene assignments is listed here.

[Genes]
ligA (FOE78_14615): DNA ligase (NAD+) [K01972; EC 6.5.1.2]
polA (FOE78_18080): DNA polymerase I [K02335; EC 2.7.7.7]
uvrA (FOE78_17920): excinuclease ABC subunit A [K03701]
uvrB (FOE78_17970): excinuclease ABC subunit B [K03702]
uvrC (FOE78_17885): excinuclease ABC subunit UvrC [K03703]
mfd (FOE78_20390): transcription-repair coupling factor (superfamily II helicase) [K03723; EC 5.6.2.4]
FOE78_21345: DEAD/DEAH box helicase [K10843; EC 5.6.2.4]

Name of this pathway: Nucleotide excision repair - Microlunatus elymi
KEGG pathway mik03420
Class: Genetic Information Processing > Replication and repair
